L-threonine biosynthesis in Alistipes indistinctus YIT 12060

Class: Amino-acid biosynthesis. Proteins placed by automatic annotation (unreviewed entries).

Sub-pathway: L-threonine from L-aspartate
Step 1 of 5: aspartate kinase (EC 2.7.2.4). Genes: HMPREF9450_00835 (G5H6Z2), HMPREF9450_00990 (G5H7E7), HMPREF9450_01832 (G5HB17)
  L-aspartate + ATP = 4-phospho-L-aspartate + ADP [RHEA:23776]
Step 1 of 5: aspartate kinase (EC 2.7.2.4); homoserine dehydrogenase (EC 1.1.1.3). Genes: HMPREF9450_01734 (G5HAR9)
  L-aspartate + ATP = 4-phospho-L-aspartate + ADP [RHEA:23776]
  L-homoserine + NAD(+) = L-aspartate 4-semialdehyde + NADH + H(+) [RHEA:15757]
  L-homoserine + NADP(+) = L-aspartate 4-semialdehyde + NADPH + H(+) [RHEA:15761]
Step 2 of 5: aspartate-semialdehyde dehydrogenase (EC 1.2.1.11). Genes: asd (HMPREF9450_00767, G5H7W4)
  L-aspartate 4-semialdehyde + phosphate + NADP(+) = 4-phospho-L-aspartate + NADPH + H(+) [RHEA:24284]
Step 4 of 5: homoserine kinase (EC 2.7.1.39). Genes: thrB (HMPREF9450_00450, G5H690)
  L-homoserine + ATP = O-phospho-L-homoserine + ADP + H(+) [RHEA:13985]
